N-acetylneuraminate degradation in Brucella abortus 2308

Class: Amino-sugar metabolism. Proteins placed by automatic annotation (unreviewed entries).

Sub-pathway: D-fructose 6-phosphate from N-acetylneuraminate
Step 3 of 5: N-acylglucosamine-6-phosphate 2-epimerase (EC 5.1.3.9); N-acylmannosamine kinase (EC 2.7.1.60). Genes: nanE (BAB2_0810, Q2YK68)
  an N-acyl-D-glucosamine 6-phosphate = an N-acyl-D-mannosamine 6-phosphate [RHEA:23932]
  an N-acyl-D-mannosamine + ATP = an N-acyl-D-mannosamine 6-phosphate + ADP + H(+) [RHEA:23832]
